Organism: Spiribacter salinus M19-40. Proteins placed by automatic annotation (unreviewed entries).

Member: glutathione gamma-glutamate hydrolase (EC 3.4.19.13); gamma-glutamyltransferase (EC 2.3.2.2). Genes: SPISAL_04840 (R4VKL7)
  an S-substituted glutathione + H2O = an S-substituted L-cysteinylglycine + L-glutamate [RHEA:59468]
  glutathione + H2O = L-cysteinylglycine + L-glutamate [RHEA:28807]
  an N-terminal (5-L-glutamyl)-[peptide] + an alpha-amino acid = 5-L-glutamyl amino acid + an N-terminal L-alpha-aminoacyl-[peptide] [RHEA:23904]

Pathway: glutathione metabolism (sulfur metabolism) in Spiribacter salinus M19-40.
